Cellular respiration > oxidative phosphorylation > cytochrome c reductase complex > peptidase component MPP heterodimer
Brachypodium distachyon, MapMan bin assignment (PLAZA 5.0)

Identifier: 2.4.3.3
Parent bin: Cellular respiration > oxidative phosphorylation > cytochrome c reductase complex
Child terms with annotated genes: Cellular respiration > oxidative phosphorylation > cytochrome c reductase complex > peptidase component MPP heterodimer > subunit alpha (4); Cellular respiration > oxidative phosphorylation > cytochrome c reductase complex > peptidase component MPP heterodimer > subunit beta (2)

Cellular respiration > oxidative phosphorylation > cytochrome c reductase complex > peptidase component MPP heterodimer > subunit alpha (4):
LOC100822433 Bradi2g61800 LOC100826527 LOC100846716

Cellular respiration > oxidative phosphorylation > cytochrome c reductase complex > peptidase component MPP heterodimer > subunit beta (2):
- LOC100836495 (probable mitochondrial-processing peptidase subunit beta, mitochondrial)
- LOC100844576 (probable mitochondrial-processing peptidase subunit beta, mitochondrial)
